Organism: Methanolobus halotolerans. Proteins placed by automatic annotation (unreviewed entries).

Sub-pathway: 5-aminolevulinate from L-glutamyl-tRNA(Glu)
Step 1 of 2: glutamyl-tRNA reductase (EC 1.2.1.70). Genes: hemA (CUN85_03625, A0A4E0Q724)
  (S)-4-amino-5-oxopentanoate + tRNA(Glu) + NADP(+) = L-glutamyl-tRNA(Glu) + NADPH + H(+) [RHEA:12344]
Step 2 of 2: glutamate-1-semialdehyde 2,1-aminomutase (EC 5.4.3.8). Genes: hemL (CUN85_03615, A0A4E0PX24)
  (S)-4-amino-5-oxopentanoate = 5-aminolevulinate [RHEA:14265]

Sub-pathway: coproporphyrinogen-III from 5-aminolevulinate
Step 1 of 4: porphobilinogen synthase (EC 4.2.1.24). Genes: CUN85_03620 (A0A4E0Q0U6)
  2 5-aminolevulinate = porphobilinogen + 2 H2O + H(+) [RHEA:24064]

Pathway: protoporphyrin-IX biosynthesis (porphyrin-containing compound metabolism) in Methanolobus halotolerans.
